A KEGG organism pathway
Organism: Pogona vitticeps (central bearded dragon) (Eukaryotes > Animals > Reptiles > Squamata)
Derived from the reference map by orthology, which does not show that the pathway is active here.

[Reactions]
- Phosphatidylcholine <=> Arachidonate. Phosphatidylcholine + H2O <=> 1-Acyl-sn-glycero-3-phosphocholine + Arachidonate (R01317, EC 3.1.1.4). Catalysed by secretory phospholipase A2: 110072627, 110072678, 110072694, PLA2G12B (110073698), 110074603, PLA2G1B (110081973), PLA2G3 (110082884), PLA2G10 (110087046), 110087112, PLA2G12A (110087289); phospholipase B1, membrane-associated: PLB1 (110078685); cytosolic phospholipase A2: 110070260, 110078989, 110078990, PLA2G4F (110078992), 110079006, 110079007, 110079008, 110079010, 110079011, 110079013, PLA2G4A (110079782), 110089916, 110089922; HRAS-like suppressor 3: 110070694, 110070695, 110086096.
- Arachidonate => Prostaglandin G2. Arachidonate + 2 Oxygen <=> Prostaglandin G2 (R01590, EC 1.14.99.1). Catalysed by prostaglandin-endoperoxide synthase 1: PTGS1 (110078807); prostaglandin-endoperoxide synthase 2: PTGS2 (110079773).
- Prostaglandin G2 => Prostaglandin H2. Prostaglandin H2 + Acceptor + H2O <=> Prostaglandin G2 + Reduced acceptor (R00073, EC 1.14.99.1). Catalysed by prostaglandin-endoperoxide synthase 1: PTGS1; prostaglandin-endoperoxide synthase 2: PTGS2.
- Prostaglandin F2alpha => 15-Keto-prostaglandin F2alpha. Prostaglandin F2alpha + NAD+ <=> 15-Keto-prostaglandin F2alpha + NADH + H+ (R02683, EC 1.1.1.141). Catalysed by 15-hydroxyprostaglandin dehydrogenase (NAD): HPGD (110084316).
- Prostaglandin H2 <=> Prostaglandin E2 (R02265, EC 5.3.99.3). Catalysed by microsomal prostaglandin-E synthase 2: PTGES2 (110078810); microsomal prostaglandin-E synthase 1: PTGES (110079584); cytosolic prostaglandin-E synthase: PTGES3 (110075035).
- Prostaglandin E2 => (5Z,13E)-11alpha-Hydroxy-9,15-dioxoprost-5,13-dienoate. Prostaglandin E2 + NAD+ <=> (5Z,13E)-11alpha-Hydroxy-9,15-dioxoprost-5,13-dienoate + NADH + H+ (R02580, EC 1.1.1.141). Catalysed by 15-hydroxyprostaglandin dehydrogenase (NAD): HPGD.
- (5Z,13E)-11alpha-Hydroxy-9,15-dioxoprost-5,13-dienoate => (5Z)-11alpha-Hydroxy-9,15-dioxoprostanoate. (5Z)-11alpha-Hydroxy-9,15-dioxoprostanoate + NAD+ <=> (5Z,13E)-11alpha-Hydroxy-9,15-dioxoprost-5,13-dienoate + NADH + H+ (R04556, EC 1.3.1.48). Catalysed by prostaglandin reductase 3: PTGR3 (110083380); prostaglandin reductase 1: PTGR1 (110077730); prostaglandin reductase 2: PTGR2 (110088103).
- (5Z,13E)-11alpha-Hydroxy-9,15-dioxoprost-5,13-dienoate => (5Z)-11alpha-Hydroxy-9,15-dioxoprostanoate. (5Z)-11alpha-Hydroxy-9,15-dioxoprostanoate + NADP+ <=> (5Z,13E)-11alpha-Hydroxy-9,15-dioxoprost-5,13-dienoate + NADPH + H+ (R04557, EC 1.3.1.48). Catalysed by prostaglandin reductase 3: PTGR3; prostaglandin reductase 1: PTGR1; prostaglandin reductase 2: PTGR2.
- Prostaglandin E2 => Prostaglandin F2alpha. Prostaglandin F2alpha + NADP+ <=> Prostaglandin E2 + NADPH + H+ (R02581, EC 1.1.1.184, 1.1.1.189). Catalysed by carbonyl reductase 1: 110076821, 110076832.
- Prostaglandin H2 <=> Prostaglandin D2 (R02266, EC 5.3.99.2). Catalysed by prostaglandin-H2 D-isomerase: 110078794, PTGDS (110087472).
- Prostaglandin D2 => 11-epi-Prostaglandin F2alpha. 11-epi-Prostaglandin F2alpha + NADP+ <=> Prostaglandin D2 + H+ + NADPH (R02799, EC 1.1.1.188). Catalysed by aldo-keto reductase family 1 member C3: 110070400, 110071420, 110088827.
- Prostaglandin H2 <=> Prostaglandin I2 (R02267, EC 5.3.99.4). Catalysed by prostacyclin synthase: PTGIS (110071794).
- Prostaglandin H2 <=> Thromboxane A2 (R02268, EC 5.3.99.5). Catalysed by thromboxane-A synthase: TBXAS1 (110082702).
- Prostaglandin H2 => Prostaglandin F2alpha. Thioredoxin + Prostaglandin H2 <=> Thioredoxin disulfide + Prostaglandin F2alpha (R09506, EC 1.11.1.20). Catalysed by prostamide/prostaglandin F2alpha synthase: PRXL2B (110088238).
- 15(S)-HPETE => (15S)-15-Hydroxy-5,8,11-cis-13-trans-eicosatetraenoate. 2 Glutathione + 15(S)-HPETE <=> Glutathione disulfide + (15S)-15-Hydroxy-5,8,11-cis-13-trans-eicosatetraenoate + H2O (R07035, EC 1.11.1.12). Catalysed by phospholipid-hydroperoxide glutathione peroxidase: GPX4 (110079257).
- 15(S)-HPETE <=> 15H-11,12-EETA (R07042, EC 1.14.14.1). Catalysed by cytochrome P450 family 2 subfamily C: 110070438, 110084010, 110090724.
- 15(S)-HPETE <=> 11H-14,15-EETA (R07043, EC 1.14.14.1). Catalysed by cytochrome P450 family 2 subfamily C: 110070438, 110084010, 110090724.
- Arachidonate => 5(S)-HPETE. Arachidonate + Oxygen <=> 5(S)-HPETE (R01595, EC 1.13.11.34). Catalysed by arachidonate 5-lipoxygenase: ALOX5 (110090785).
- 5(S)-HPETE => Leukotriene A4. 5(S)-HPETE <=> Leukotriene A4 + H2O (R03058, EC 1.13.11.34). Catalysed by arachidonate 5-lipoxygenase: ALOX5.
- Leukotriene A4 => Leukotriene B4. Leukotriene A4 + H2O <=> Leukotriene B4 (R03057, EC 3.3.2.6). Catalysed by leukotriene-A4 hydrolase: LTA4H (110091402).
- Leukotriene B4 => 12-Keto-leukotriene B4. Leukotriene B4 + NAD+ <=> 12-Keto-leukotriene B4 + H+ + NADH (R03863, EC 1.3.1.48). Catalysed by prostaglandin reductase 3: PTGR3; prostaglandin reductase 1: PTGR1; prostaglandin reductase 2: PTGR2.
- Leukotriene B4 => 12-Keto-leukotriene B4. Leukotriene B4 + NADP+ <=> 12-Keto-leukotriene B4 + H+ + NADPH (R03864, EC 1.3.1.48). Catalysed by prostaglandin reductase 3: PTGR3; prostaglandin reductase 1: PTGR1; prostaglandin reductase 2: PTGR2.
- Leukotriene A4 => Leukotriene C4. Leukotriene A4 + Glutathione <=> Leukotriene C4 (R03059, EC 4.4.1.20). Catalysed by leukotriene-C4 synthase: LTC4S (110073491).
- Leukotriene C4 => Leukotriene D4. Leukotriene C4 + H2O <=> Leukotriene D4 + L-Glutamate (R09875, EC 3.4.19.14). Catalysed by gamma-glutamyltranspeptidase / glutathione hydrolase / leukotriene-C4 hydrolase: GGT1 (110081928), GGT5 (110081999).
- 5(S)-HPETE => 5(S)-HETE. 2 Glutathione + 5(S)-HPETE <=> Glutathione disulfide + 5(S)-HETE + H2O (R07034, EC 1.11.1.12). Catalysed by phospholipid-hydroperoxide glutathione peroxidase: GPX4.
- 12(S)-HPETE <=> Hepoxilin A3 (R07039, EC 5.4.4.7). Catalysed by hydroperoxy icosatetraenoate dehydratase/isomerase: 110071007, 110071137, 110071138, 110087753, 110088257, 110088279, 110088292.
- 12(S)-HPETE <=> Hepoxilin B3 (R07040, EC 5.4.4.7). Catalysed by hydroperoxy icosatetraenoate dehydratase/isomerase: 110071007, 110071137, 110071138, 110087753, 110088257, 110088279, 110088292.
- 12(S)-HPETE => 12(S)-HETE. 2 Glutathione + 12(S)-HPETE <=> Glutathione disulfide + 12(S)-HETE + H2O (R13043, EC 1.11.1.12). Catalysed by phospholipid-hydroperoxide glutathione peroxidase: GPX4.
- 12(S)-HPETE => 12-OxoETE. 12(S)-HPETE <=> 12-OxoETE + H2O (R13045, EC 4.2.1.152). Catalysed by hydroperoxy icosatetraenoate dehydratase/isomerase: 110071007, 110071137, 110071138, 110087753, 110088257, 110088279, 110088292.
- 12(R)-HPETE => 12-OxoETE. 12(R)-HPETE <=> 12-OxoETE + H2O (R13044, EC 4.2.1.152). Catalysed by hydroperoxy icosatetraenoate dehydratase/isomerase: 110071007, 110071137, 110071138, 110087753, 110088257, 110088279, 110088292.
- Arachidonate => 20-HETE. Arachidonate + [Reduced NADPH---hemoprotein reductase] + Oxygen <=> 20-HETE + [Oxidized NADPH---hemoprotein reductase] + H2O (R07041, EC 1.14.14.80). Catalysed by long-chain fatty acid omega-monooxygenase: CYP2U1 (110080450).
- Arachidonate => 19(S)-HETE. Arachidonate + [Reduced NADPH---hemoprotein reductase] + Oxygen <=> 19(S)-HETE + [Oxidized NADPH---hemoprotein reductase] + H2O (R07046, EC 1.14.14.80). Catalysed by long-chain fatty acid omega-monooxygenase: CYP2U1.
- Arachidonate => 14,15-EET. Arachidonate + Oxygen + NADPH + H+ <=> 14,15-EET + NADP+ + H2O (R07048, EC 1.14.14.1). Catalysed by cytochrome P450 family 2 subfamily C: 110070438, 110084010, 110090724.
- 14,15-EET => 14,15-DHET. 14,15-EET + H2O <=> 14,15-DHET (R07108, EC 3.3.2.10). Catalysed by soluble epoxide hydrolase / lipid-phosphate phosphatase: EPHX2 (110089501).
- Arachidonate => 11,12-EET. Arachidonate + Oxygen + NADPH + H+ <=> 11,12-EET + NADP+ + H2O (R07050, EC 1.14.14.1). Catalysed by cytochrome P450 family 2 subfamily C: 110070438, 110084010, 110090724.
- 11,12-EET => 11,12-DHET. 11,12-EET + H2O <=> 11,12-DHET (R07109, EC 3.3.2.10). Catalysed by soluble epoxide hydrolase / lipid-phosphate phosphatase: EPHX2.
- Arachidonate => 8,9-EET. Arachidonate + Oxygen + NADPH + H+ <=> 8,9-EET + NADP+ + H2O (R07051, EC 1.14.14.1). Catalysed by cytochrome P450 family 2 subfamily C: 110070438, 110084010, 110090724.
- 8,9-EET => 8,9-DHET. 8,9-EET + H2O <=> 8,9-DHET (R07110, EC 3.3.2.10). Catalysed by soluble epoxide hydrolase / lipid-phosphate phosphatase: EPHX2.
- Arachidonate => 5,6-EET. Arachidonate + Oxygen + NADPH + H+ <=> 5,6-EET + NADP+ + H2O (R07052, EC 1.14.14.1). Catalysed by cytochrome P450 family 2 subfamily C: 110070438, 110084010, 110090724.
- 5,6-EET => 5,6-DHET. 5,6-EET + H2O <=> 5,6-DHET (R07111, EC 3.3.2.10). Catalysed by soluble epoxide hydrolase / lipid-phosphate phosphatase: EPHX2.
- Arachidonate => 16(R)-HETE. Arachidonate + Oxygen + NADPH + H+ <=> 16(R)-HETE + NADP+ + H2O (R07054, EC 1.14.14.1). Catalysed by cytochrome P450 family 2 subfamily C: 110070438, 110084010, 110090724.

The pathway described above: Arachidonic acid metabolism - Pogona vitticeps (central bearded dragon)
KEGG pathway pvt00590
Class: Metabolism > Lipid metabolism
